Pathway: Mismatch repair - Pyrgilauda ruficollis (rufous-necked snowfinch)
KEGG pathway pruf03430
Organism: Pyrgilauda ruficollis (rufous-necked snowfinch) (Eukaryotes > Animals > Birds > Passeriformes)
Projected from a reference pathway through KEGG orthologs, so not all of it need apply to this organism.
Class: Genetic Information Processing > Replication and repair

[Genes]
POLD2 (121359834): DNA polymerase delta subunit 2 [K02328]
SSBP1 (121364342): single-strand DNA-binding protein [K03111]
POLD3 (121349716): DNA polymerase delta subunit 3 [K03504]
PCNA (121357298): proliferating cell nuclear antigen [K04802]
RPA1 (121361788): replication factor A1 [K07466]
MLH1 (121353060): DNA mismatch repair protein MLH1 [K08734]
MSH2 (121365326): DNA mismatch repair protein MSH2 [K08735]
MSH3 (121351308): DNA mismatch repair protein MSH3 [K08736]
MSH6 (121365329): DNA mismatch repair protein MSH6 [K08737]
MLH3 (121355922): DNA mismatch repair protein MLH3 [K08739]
RPA2 (121360018): replication factor A2 [K10739]
RPA3 (121353081): replication factor A3 [K10740]
EXO1 (121354917): exonuclease 1 [K10746; EC 3.1.-.-]
RFC1 (121359209): replication factor C subunit 1 [K10754]
RFC2 (121351464): replication factor C subunit 2 [K10755]
RFC4 (121353694): replication factor C subunit 4 [K10755]
RFC3 (121364263): replication factor C subunit 3 [K10756]
RFC5 (121364903): replication factor C subunit 5 [K10756]
PMS2 (121350978): DNA mismatch repair protein PMS2 [K10858]
